mercaptolactate-cysteine disulfiduria pathway
Mus musculus, Rat Genome Database Pathway Ontology annotations

An autosomal condition resulting from alterations in cysteine metabolism due to defects in the enzyme mercaptopyruvate sulfurtransferase.

Identifier: PW:0002568
Synonyms: mixed disulfiduria pathway
Parent terms: is a inborn error of amino acid metabolism pathway
Evidence codes: ISO sequence orthology

Genes annotated directly: ISO from SMPDB (8):
Mpst, Cdo1, Cars1, Got1, Gclc, Ctns, Gclm, Cth
